Cell Cycle

Organism: Schizosaccharomyces pombe
Source: Reactome R-SPO-1640170; GO: cell cycle (GO:0007049)

Inferred computationally, by protein orthology, from the curated human pathway; names of forms and residue numbers follow that pathway's proteins.

Child pathways:
- Cell Cycle Checkpoints
- Chromosome Maintenance
- Cell Cycle, Mitotic

Participating genes (sub-pathways included) (166): SPAC1A6.02, SPAC1D4.02c, SPAC4F10.18, SPAC890.06, apc10, apc11, apc2, apc5, ark1, bub1, bub3, cbf5, cdc1, cdc17, cdc18, cdc2, cdc25, cdc27, cdm1, cdt1, cka1, ckb2, clp1, cnd1, cnd2, cnd3, crk1, crs1, csk1, cul1, cut1, cut11, cut14, cut20, cut23, cut4, cut9, did4, dis2, dna2, dpb2, dpb3, dpb4, erg24, fin1, gsk3, gsk31, hal4, hhf1, hhp1, hhp2, him1, hsk1, hta1, hta2, hus1, hus5, ist1, jhd1, kap95, klp9, lem2, mad2, mcm10, mcm2, mcm3, mcm4, mcm5, mcm6, mcm7, mcs2, mek1, mik1, mis4, mrc1, mug134, mug87, ned1, nem1, nuc2, nudc, nup107, nup120, nup131, nup184, nup186, nup189, nup40, nup85, oca2, orc1, orc2, orc3, orc4, orc5, orc6, paa1, pab1, pck1, pck2, pcn1, pds5, pht1, pim1, plo1, pmh1, pmt3, pol1, pol2, pol3, ppa1, ppa2, ppe1, ppk18, ppm1, ppm2, psc3, psf1, psf2, psf3, psm1, psm3, rad1, rad17, rad2, rad21, rad24, rad25, rad60, rad9, rbx1, rec11, rem1, rfc1, rfc2, rfc3, rfc4, rfc5, rna1, sec13, seh1, shq1, skp1, sld5, slp1, sna41, snf7, spb70, spi1, spo7, spp1, spp2, srw1, ssb2, ssb3, ssl3, sty1, ubc11, ubc14, ubc4, vps20, vps24, vps4, wee1, wpl1, ypt1